Organism: Chenopodium quinoa
Source: MapMan bin assignment (PLAZA 5.0)

Genes assigned to this bin (2):
- AUR62013433
- LOC110685932 (glutathione S-transferase TCHQD-like)

MapMan bin: Redox homeostasis > glutathione-based redox regulation > glutathione S-transferase activities > class TCHQD glutathione S-transferase
Identifier: 10.3.3.6
Parent bin: Redox homeostasis > glutathione-based redox regulation > glutathione S-transferase activities
